Organism: Setaria italica
Source: MapMan bin assignment (PLAZA 5.0)

Genes assigned to this bin (3):
- Seita.1G005900
- Seita.1G291400
- Seita.8G131200

MapMan bin: Cell wall organisation > cellulose > cellulose synthase complex (CSC) > microtubule-dependent CSC insertion > regulatory protein (CMU)
Identifier: 21.1.1.4.3
Parent bin: Cell wall organisation > cellulose > cellulose synthase complex (CSC) > microtubule-dependent CSC insertion
